# Bacterial chemotaxis - Aggregatibacter aphrophilus W10433
KEGG pathway aaz02030
Organism: Aggregatibacter aphrophilus W10433 (Prokaryotes > Bacteria > other Gammaproteobacteria > Aggregatibacter)
Genes are placed on KEGG's reference pathway by orthology. The organism may not use every step.
Class: Cellular Processes > Cell motility

[Interactions and regulation (reference wiring, genes placed by orthology)]
Maltose activates malE.
D-Galactose activates ADJ80_10255 [mglB].

[Genes]
malE (ADJ80_08665): sugar ABC transporter substrate-binding protein [K10108]
malE (ADJ80_08670): sugar ABC transporter substrate-binding protein [K10108]
ADJ80_10255: sugar ABC transporter substrate-binding protein [K10540]
